AMP biosynthesis via de novo pathway in Nitrosopumilus zosterae

Class: Purine metabolism. Proteins placed by automatic annotation (unreviewed entries).

Sub-pathway: AMP from IMP
Step 1 of 2: adenylosuccinate synthase (EC 6.3.4.4). Genes: purA (NZNM25_10970, A0A2S2KRM1)
  IMP + L-aspartate + GTP = N(6)-(1,2-dicarboxyethyl)-AMP + GDP + phosphate + 2 H(+) [RHEA:15753]
Step 2 of 2: adenylosuccinate lyase (EC 4.3.2.2). Genes: NZNM25_11280 (A0A2S2KRZ6)
  N(6)-(1,2-dicarboxyethyl)-AMP = fumarate + AMP [RHEA:16853]
  (2S)-2-[5-amino-1-(5-phospho-beta-D-ribosyl)imidazole-4-carboxamido]succinate = 5-amino-1-(5-phospho-beta-D-ribosyl)imidazole-4-carboxamide + fumarate [RHEA:23920]
